# Integrated stress response (ISR) signaling pathway - Knoellia sp. S7-12
KEGG pathway kno04156
Organism: Knoellia sp. S7-12 (Prokaryotes > Bacteria > Actinomycetota > Knoellia)
Projected from a reference pathway through KEGG orthologs, so not all of it need apply to this organism.
Only part of this genome's gene assignments is listed here.
Class: Cellular Processes > Cell growth and death

Genes
  dnaK (V6K52_17845): molecular chaperone DnaK [K04043]
  groL (V6K52_15615): chaperonin GroEL [K04077; EC 5.6.1.7]
  groL (V6K52_16530): chaperonin GroEL [K04077; EC 5.6.1.7]
